One subsystem of AGORA2 Corynebacterium striatum ATCC 6940, a genome-scale metabolic model of Corynebacterium striatum ATCC 6940, version 2.01: 10 reactions and 5 genes.

reaction | equation | compartment | EC | gene rule | PMID
Beta-Ureidopropionase (D-3-Amino-Isobutanoate Forming) | 3-Ureidoisobutyrate + Water + 2 proton => D-3-Amino-isobutanoate + Carbon dioxide + Ammonium | cytosol | - | g.1991.peg.1612 | -
DUTP Diphosphatase | dUTP + Water => dUMP + proton + Diphosphate | cytosol | 3.6.1.-, 3.6.1.23, 3.6.1.9 | g.1991.peg.2328 or g.1991.peg.1750 | -
5-Nucleotidase (dUMP) | dUMP + Water => Deoxyuridine + hydrogenphosphate | cytosol | 3.1.3.5, 3.1.3.89 | g.1991.peg.1054 | -
5-Nucleotidase (UMP) | Water + UMP => hydrogenphosphate + Uridine | cytosol | 3.1.3.5 | g.1991.peg.1054 | -
5-Nucleotidase (dCMP) | dCMP + Water => Deoxycytidine + hydrogenphosphate | cytosol | 3.1.3.5, 3.1.3.89 | g.1991.peg.1054 | -
Deoxycytidine Deaminase | Deoxycytidine + Water + proton => Deoxyuridine + Ammonium | cytosol | 3.5.4.5 | g.1991.peg.724 | -
5-Nucleotidase (CMP) | CMP + Water => Cytidine + hydrogenphosphate | cytosol | 3.1.3.5, 3.1.3.91 | g.1991.peg.1054 | -
Cytidine Deaminase | Cytidine + Water + proton => Ammonium + Uridine | cytosol | 3.5.4.5 | g.1991.peg.724 | -
5-Nucleotidase (dTMP) | dTMP + Water => hydrogenphosphate + Thymidine | cytosol | 3.1.3.35, 3.1.3.5, 3.1.3.89 | g.1991.peg.1054 | -
B-Ureidopropionase | N-carbamoyl-beta-alaninate + Water + 2 proton => beta-alanine + Carbon dioxide + Ammonium | cytosol | 3.5.1.6 | g.1991.peg.1612 | -

Genes: g.1991.peg.1612, g.1991.peg.724, g.1991.peg.2328, g.1991.peg.1750, g.1991.peg.1054

Subsystem: Pyrimidine catabolism